Oxidative phosphorylation in Pseudomonas moorei

Class: Energy metabolism. Proteins placed by automatic annotation (unreviewed entries).

Member: cytochrome-c oxidase (EC 7.1.1.9). Genes: SAMN04490195_3637 (A0A1H1GY12), SAMN04490195_3641 (A0A1H1GZH5), SAMN04490195_5612 (A0A1H1IM28)
  4 Fe(II)-[cytochrome c] + O2 + 8 H(+)(in) = 4 Fe(III)-[cytochrome c] + 2 H2O + 4 H(+)(out) [RHEA:11436]
Other members. Genes: SAMN04490195_3640 (A0A1H1GYJ6), SAMN04490195_3644 (A0A1H1GYQ2)
